Tricarboxylic acid cycle in Candidatus Methylomirabilis limnetica

Class: Carbohydrate metabolism. Proteins placed by automatic annotation (unreviewed entries).

Sub-pathway: isocitrate from oxaloacetate
Step 1 of 2: citrate synthase (unknown stereospecificity) (EC 2.3.3.16); citrate (Si)-synthase (EC 2.3.3.1). Genes: CLG94_01525 (A0A2T4U0V5)
  oxaloacetate + acetyl-CoA + H2O = citrate + CoA + H(+) [RHEA:16845]

Sub-pathway: succinate from succinyl-CoA (ligase route)
Step 1 of 1: succinate--CoA ligase (ADP-forming) (EC 6.2.1.5); succinate--CoA ligase (GDP-forming) (EC 6.2.1.4). Genes: sucD (CLG94_09910, A0A2T4TW85), sucC (CLG94_09915, A0A2T4TW90)
  succinate + ATP + CoA = succinyl-CoA + ADP + phosphate [RHEA:17661]
  GTP + succinate + CoA = succinyl-CoA + GDP + phosphate [RHEA:22120]

Not placed at a step:
Other members. Genes: CLG94_08500 (A0A2T4TXF1)
